One subsystem of Gut microbiome atlas model msp_0684, a genome-scale metabolic model of unclassified Muribaculaceae (metagenomic species pangenome msp_0684): 5 reactions.
The model file names no subsystems; reactions are grouped by the subsystem or pathway that their identifiers have in BiGG, VMH, KEGG or MetaCyc, so a group may be only a fragment of its pathway.

1. acetaldehyde:NAD+ oxidoreductase (CoA-acetylating), EC 1.2.1.10
   NAD + CoA + Acetaldehyde → NADH + Acetyl-CoA + H+  (cytosol)

2. L-Phenylalanine:2-oxoglutarate aminotransferase, EC 2.6.1.1, 2.6.1.1, 2.6.1.9, 2.6.1.5, 2.6.1.57, 2.6.1.58, 2.6.1.9
   2-Oxoglutarate + L-Phenylalanine ⇌ L-Glutamate + Phenylpyruvate  (cytosol)

3. S-Adenosyl-L-methionine:caffeoyl-CoA 3-O-methyltransferase, EC 2.1.1.104
   S-Adenosyl-L-methionine + Caffeoyl-CoA → S-Adenosyl-homocysteine + H+ + Feruloyl-CoA  (cytosol)

4. 2-hydroxy-6-ketonona-2,4-dienedioic acid hydrolase, EC 3.7.1.-
   H2O + 2-Hydroxy-6-oxonona-2,4-diene-1,9-dioate → Succinate + H+ + Oxopent-4-enoate  (cytosol)

5. 2-hydroxy-6-ketononotrienedioate hydrolase, EC 3.7.1.-
   H2O + 2-Hydroxy-6-ketononatrienedioate → H+ + Fumarate + Oxopent-4-enoate  (cytosol)

Subsystem: Phenylalanine metabolism